Organism: Arabidopsis thaliana
Source: MapMan bin assignment (PLAZA 5.0)

Cytosolic (30):
PFK1 FBA4 AT1G08940 GAPC1 AT5G08570 ENOC PFK4 AT1G20950 ALDH11A3 AT1G76550 FBA7 TPI PFK7 AT3G55810 AT3G04050 PFK6 FBA6 AT3G25960 GAPC2 MEE51 AT3G05170 AT4G26390 PFK3 AT5G63680 AT3G55650
FBA5 AT1G12000 FBA8 AT5G56350 PGK

Methylglyoxal degradation (9):
GLX2-5, AT1G67280, GLX2-4, GLX1, DJ1D, GLX2-1, AT1G08110, AT5G06580, GLY2

MapMan bin: Cellular respiration > glycolysis
Identifier: 2.1
Parent bin: Cellular respiration
Child terms with annotated genes: Cellular respiration > glycolysis > cytosolic glycolysis (30); Cellular respiration > glycolysis > methylglyoxal degradation (9)
